# Cellular respiration > oxidative phosphorylation > cytochrome c oxidase complex > core components > component COX5b

Organism: Carpinus fangiana
Source: MapMan bin assignment (PLAZA 5.0)

Genes assigned to this bin (2):
- Cfa002015
- Cfa013177

Identifier: 2.4.5.1.4
Parent bin: Cellular respiration > oxidative phosphorylation > cytochrome c oxidase complex > core components
